Valine, leucine and isoleucine degradation - Yoonia phaeophyticola
KEGG pathway yphy00280
Organism: Yoonia phaeophyticola (Prokaryotes > Bacteria > Alphaproteobacteria > Yoonia)
Genes are placed on KEGG's reference pathway by orthology. The organism may not use every step.
Class: Metabolism > Amino acid metabolism

Propanoyl-CoA metabolism, propanoyl-CoA => succinyl-CoA (module M00741, complete in this genome)
(1) Propanoyl-CoA => (S)-Methylmalonyl-CoA. ATP + Propanoyl-CoA + HCO3- <=> ADP + Orthophosphate + (S)-Methylmalonyl-CoA (R01859, EC 6.4.1.3). Catalysed by propionyl-CoA carboxylase alpha subunit: AABB29_08870; propionyl-CoA carboxylase beta subunit: AABB29_08845.
(2) (S)-Methylmalonyl-CoA <=> (R)-Methylmalonyl-CoA. (R)-Methylmalonyl-CoA <=> (S)-Methylmalonyl-CoA (R02765, EC 5.1.99.1). Catalysed by methylmalonyl-CoA/ethylmalonyl-CoA epimerase: mce (AABB29_15885).
(3) (R)-Methylmalonyl-CoA <=> Succinyl-CoA (R00833, EC 5.4.99.2). Catalysed by methylmalonyl-CoA mutase: scpA (AABB29_08880).

Leucine degradation, leucine => acetoacetate + acetyl-CoA (module M00036, partly present)
(1) L-Leucine <=> 4-Methyl-2-oxopentanoate. L-Leucine + 2-Oxoglutarate <=> 4-Methyl-2-oxopentanoate + L-Glutamate (R01090, EC 2.6.1.42). Catalysed by branched-chain amino acid aminotransferase: AABB29_04655, AABB29_15985.
(2) 4-Methyl-2-oxopentanoate + Enzyme N6-(lipoyl)lysine => [Dihydrolipoyllysine-residue (2-methylpropanoyl)transferase] S-(3-methylbutanoyl)dihydrolipoyllysine. Reaction R07601 then R07602. No gene is listed for this step.
(3) [Dihydrolipoyllysine-residue (2-methylpropanoyl)transferase] S-(3-methylbutanoyl)dihydrolipoyllysine => 3-Methylbutanoyl-CoA + Enzyme N6-(dihydrolipoyl)lysine. Reaction R04097. No gene is listed for this step.
(4) Enzyme N6-(dihydrolipoyl)lysine => Enzyme N6-(lipoyl)lysine. Enzyme N6-(dihydrolipoyl)lysine + NAD+ <=> Enzyme N6-(lipoyl)lysine + NADH + H+ (R07618, EC 1.8.1.4). Catalysed by dihydrolipoyl dehydrogenase: lpdA (AABB29_19065).
(5) From the product of step 3: 3-Methylbutanoyl-CoA => 3-Methylcrotonyl-CoA. 3-Methylbutanoyl-CoA + FAD <=> 3-Methylcrotonyl-CoA + FADH2 (R04095, EC 1.3.8.4, 1.3.8.7). Catalysed by acyl-CoA dehydrogenase: AABB29_07770, AABB29_16040; isovaleryl-CoA dehydrogenase: AABB29_17545.
(6) 3-Methylcrotonyl-CoA => 3-Methylglutaconyl-CoA. ATP + 3-Methylcrotonyl-CoA + HCO3- <=> ADP + Orthophosphate + 3-Methylglutaconyl-CoA (R04138, EC 6.4.1.4). Catalysed by 3-methylcrotonyl-CoA carboxylase alpha subunit: AABB29_17510; 3-methylcrotonyl-CoA carboxylase beta subunit: AABB29_17525.
(7) 3-Methylglutaconyl-CoA <=> (S)-3-Hydroxy-3-methylglutaryl-CoA. (S)-3-Hydroxy-3-methylglutaryl-CoA <=> 3-Methylglutaconyl-CoA + H2O (R02085, EC 4.2.1.18). Catalysed by methylglutaconyl-CoA hydratase: AABB29_17495.
(8) (S)-3-Hydroxy-3-methylglutaryl-CoA => Acetoacetate. (S)-3-Hydroxy-3-methylglutaryl-CoA <=> Acetyl-CoA + Acetoacetate (R01360, EC 4.1.3.4). Catalysed by hydroxymethylglutaryl-CoA lyase: AABB29_17500.

Further reactions
(S)-2-Methylbutanoyl-CoA => 2-Methylbut-2-enoyl-CoA. (S)-2-Methylbutanoyl-CoA + Acceptor <=> 2-Methylbut-2-enoyl-CoA + Reduced acceptor (R03172, EC 1.3.8.7). Catalysed by acyl-CoA dehydrogenase: AABB29_07770, AABB29_16040.
2-Methylbut-2-enoyl-CoA => (2S,3S)-3-Hydroxy-2-methylbutanoyl-CoA. (2S,3S)-3-Hydroxy-2-methylbutanoyl-CoA <=> 2-Methylbut-2-enoyl-CoA + H2O (R04204, EC 4.2.1.17). Catalysed by 3-hydroxyacyl-CoA dehydrogenase / enoyl-CoA hydratase / 3-hydroxybutyryl-CoA epimerase: AABB29_09920.
(2S,3S)-3-Hydroxy-2-methylbutanoyl-CoA <=> 2-Methylacetoacetyl-CoA. (2S,3S)-3-Hydroxy-2-methylbutanoyl-CoA + NAD+ <=> 2-Methylacetoacetyl-CoA + NADH + H+ (R04203, EC 1.1.1.35). Catalysed by 3-hydroxyacyl-CoA dehydrogenase / enoyl-CoA hydratase / 3-hydroxybutyryl-CoA epimerase: AABB29_09920.
Acetyl-CoA <=> Acetoacetyl-CoA. 2 Acetyl-CoA <=> CoA + Acetoacetyl-CoA (R00238, EC 2.3.1.9). Catalysed by acetyl-CoA C-acetyltransferase: AABB29_03885, AABB29_05715, AABB29_07170, AABB29_09930.
2-Methylpropanoyl-CoA => 2-Methylprop-2-enoyl-CoA. 2-Methylpropanoyl-CoA + Acceptor <=> 2-Methylprop-2-enoyl-CoA + Reduced acceptor (R02661, EC 1.3.8.7). Catalysed by acyl-CoA dehydrogenase: AABB29_07770, AABB29_16040.
2-Methylprop-2-enoyl-CoA => (S)-3-Hydroxyisobutyryl-CoA. 2-Methylprop-2-enoyl-CoA + H2O <=> (S)-3-Hydroxyisobutyryl-CoA (R04224, EC 4.2.1.17). Catalysed by 3-hydroxyacyl-CoA dehydrogenase / enoyl-CoA hydratase / 3-hydroxybutyryl-CoA epimerase: AABB29_09920.
(S)-3-Hydroxyisobutyrate <=> (S)-Methylmalonate semialdehyde. (S)-3-Hydroxyisobutyrate + NAD+ <=> (S)-Methylmalonate semialdehyde + NADH + H+ (R05066, EC 1.1.1.31). Catalysed by 3-hydroxyisobutyrate dehydrogenase: mmsB (AABB29_12355), AABB29_19700.
(S)-Methylmalonate semialdehyde => Methylmalonate. (S)-Methylmalonate semialdehyde + NAD+ + H2O <=> Methylmalonate + NADH + H+ (R03869, EC 1.2.1.3). Catalysed by aldehyde dehydrogenase (NAD+): AABB29_03380, AABB29_04300, AABB29_07610.
Methylmalonate => (R)-Methylmalonyl-CoA. Methylmalonate + CoA + ATP <=> (R)-Methylmalonyl-CoA + AMP + Diphosphate (R03383, EC 6.2.1.-). Catalysed by malonyl-CoA/methylmalonyl-CoA synthetase: AABB29_06640.
3-Methylcrotonyl-CoA <=> 3-Hydroxyisovaleryl-CoA. 3-Hydroxyisovaleryl-CoA <=> 3-Methylcrotonyl-CoA + H2O (R04137, EC 4.2.1.17). Catalysed by 3-hydroxyacyl-CoA dehydrogenase / enoyl-CoA hydratase / 3-hydroxybutyryl-CoA epimerase: AABB29_09920.
Acetoacetate <=> Acetoacetyl-CoA. Succinyl-CoA + Acetoacetate <=> Succinate + Acetoacetyl-CoA (R00410, EC 2.8.3.5). Catalysed by 3-oxoacid CoA-transferase subunit A: AABB29_19330; 3-oxoacid CoA-transferase subunit B: AABB29_19335.
L-Valine <=> 3-Methyl-2-oxobutanoic acid. L-Valine + 2-Oxoglutarate <=> 3-Methyl-2-oxobutanoic acid + L-Glutamate (R01214, EC 2.6.1.42). Catalysed by branched-chain amino acid aminotransferase: AABB29_04655, AABB29_15985.
2-Methyl-3-oxopropanoate => Propanoyl-CoA. 2-Methyl-3-oxopropanoate + CoA + NAD+ <=> Propanoyl-CoA + CO2 + NADH + H+ (R00922, EC 1.2.1.27). Catalysed by malonate-semialdehyde dehydrogenase (acetylating) / methylmalonate-semialdehyde dehydrogenase: AABB29_12385.
L-Isoleucine <=> (S)-3-Methyl-2-oxopentanoic acid. L-Isoleucine + 2-Oxoglutarate <=> (S)-3-Methyl-2-oxopentanoic acid + L-Glutamate (R02199, EC 2.6.1.42). Catalysed by branched-chain amino acid aminotransferase: AABB29_04655, AABB29_15985.

Modules complete in this genome
Propanoyl-CoA metabolism, propanoyl-CoA => succinyl-CoA (M00741)
